Upstream protein: C1ql1
Organism: Mus musculus (translated from human by orthology)
Modification: phosphorylation
Evidence: text mining, prediction, high-throughput screens or automatic expansion of pathway diagrams; not curated as such by hand; the effect may be indirect
Protein name: C1q-related factor

Proteins and sites reported downstream:
Egfr: Tyr871 [Sparser; PMID 31920979]; Tyr1092 [Sparser; PMID 31920979]
Gria1: Ser849 [Sparser; PMID 26877964]; Ser863 [Sparser; PMID 26877964]
Mapt: Ser688 [REACH; PMID 27752081]
Src: Tyr418 [Sparser; PMID 31920979]; Tyr424 [Sparser; PMID 31920979]